Virion - Adenovirus - Pteronotus mesoamericanus (Parnell's mustached bat)
KEGG pathway ppam03267
Organism: Pteronotus mesoamericanus (Parnell's mustached bat) (Eukaryotes > Animals > Mammals > Chiroptera)
The steps and any description are KEGG's general ones. This genome's genes are matched to them by orthology.
Class: Genetic Information Processing > Information processing in viruses

Genes
* 129062051: membrane cofactor protein-like [K04007]
* 129062053: membrane cofactor protein-like [K04007]
* 129062054: membrane cofactor protein-like [K04007]
* 129062295: membrane cofactor protein-like isoform X1 [K04007]
* 129062466: membrane cofactor protein-like isoform X1 [K04007]
* CD80 (129069636): T-lymphocyte activation antigen CD80 [K05412]
* CD86 (129071710): T-lymphocyte activation antigen CD86 [K05413]
* CXADR (129075531): coxsackievirus and adenovirus receptor [K06788]
